Cell wall organisation > hemicellulose > xyloglucan > modification and degradation > xyloglucan endotransglucosylase/hydrolase
Avicennia marina, MapMan bin assignment (PLAZA 5.0)

Identifier: 21.2.1.2.6
Parent bin: Cell wall organisation > hemicellulose > xyloglucan > modification and degradation

Genes assigned to this bin (4):
- MSTRG.17766
- MSTRG.18697
- MSTRG.19185
- MSTRG.5767
